Aminoacyl-tRNA biosynthesis - Nocardia cyriacigeorgica
KEGG pathway ncy00970
Organism: Nocardia cyriacigeorgica (Prokaryotes > Bacteria > Actinomycetota > Nocardia)
Derived from the reference map by orthology, which does not show that the pathway is active here.
Class: Genetic Information Processing > Translation

[Reactions]
- L-Tyrosine => L-Tyrosyl-tRNA(Tyr). ATP + L-Tyrosine + tRNA(Tyr) <=> AMP + Diphosphate + L-Tyrosyl-tRNA(Tyr) (R02918, EC 6.1.1.1). Catalysed by tyrosyl-tRNA synthetase: tyrS (NOCYR_2180).
- L-Alanine => L-Alanyl-tRNA. ATP + L-Alanine + tRNA(Ala) <=> AMP + Diphosphate + L-Alanyl-tRNA (R03038, EC 6.1.1.7). Catalysed by alanyl-tRNA synthetase: alaS (NOCYR_3539).
- L-Arginine => L-Arginyl-tRNA(Arg). ATP + L-Arginine + tRNA(Arg) <=> AMP + Diphosphate + L-Arginyl-tRNA(Arg) (R03646, EC 6.1.1.19). Catalysed by arginyl-tRNA synthetase: argS (NOCYR_1118).
- L-Asparaginyl-tRNA(Asn) => L-Aspartyl-tRNA(Asn). L-Asparaginyl-tRNA(Asn) + L-Glutamate + Orthophosphate + ADP <=> L-Aspartyl-tRNA(Asn) + L-Glutamine + ATP + H2O (R04212, EC 6.3.5.6). Catalysed by aspartyl-tRNA(Asn)/glutamyl-tRNA(Gln) amidotransferase subunit A: NOCYR_3765, gatA (NOCYR_3988); aspartyl-tRNA(Asn)/glutamyl-tRNA(Gln) amidotransferase subunit B: gatB (NOCYR_3972); aspartyl-tRNA(Asn)/glutamyl-tRNA(Gln) amidotransferase subunit C: gatC (NOCYR_3989).
- L-Cysteine => L-Cysteinyl-tRNA(Cys). ATP + L-Cysteine + tRNA(Cys) <=> AMP + Diphosphate + L-Cysteinyl-tRNA(Cys) (R03650, EC 6.1.1.16). Catalysed by cysteinyl-tRNA synthetase: cysS (NOCYR_0446).
- Glutaminyl-tRNA => L-Glutamyl-tRNA(Gln). Glutaminyl-tRNA + L-Glutamate + Orthophosphate + ADP <=> L-Glutamyl-tRNA(Gln) + L-Glutamine + ATP + H2O (R03905, EC 6.3.5.7). Catalysed by aspartyl-tRNA(Asn)/glutamyl-tRNA(Gln) amidotransferase subunit A: NOCYR_3765, gatA; aspartyl-tRNA(Asn)/glutamyl-tRNA(Gln) amidotransferase subunit B: gatB; aspartyl-tRNA(Asn)/glutamyl-tRNA(Gln) amidotransferase subunit C: gatC.
- Glycine => Glycyl-tRNA(Gly). ATP + Glycine + tRNA(Gly) <=> AMP + Diphosphate + Glycyl-tRNA(Gly) (R03654, EC 6.1.1.14). Catalysed by glycyl-tRNA synthetase: glyQS (NOCYR_1517).
- L-Histidine => L-Histidyl-tRNA(His). ATP + L-Histidine + tRNA(His) <=> AMP + Diphosphate + L-Histidyl-tRNA(His) (R03655, EC 6.1.1.21). Catalysed by histidyl-tRNA synthetase: hisS (NOCYR_3554).
- L-Isoleucine => L-Isoleucyl-tRNA(Ile). ATP + L-Isoleucine + tRNA(Ile) <=> AMP + Diphosphate + L-Isoleucyl-tRNA(Ile) (R03656, EC 6.1.1.5). Catalysed by isoleucyl-tRNA synthetase: ileS (NOCYR_1884).
- L-Leucine => L-Leucyl-tRNA. ATP + L-Leucine + tRNA(Leu) <=> AMP + Diphosphate + L-Leucyl-tRNA (R03657, EC 6.1.1.4). Catalysed by leucyl-tRNA synthetase: leuS (NOCYR_5410).
- L-Lysine => L-Lysyl-tRNA. ATP + L-Lysine + tRNA(Lys) <=> AMP + Diphosphate + L-Lysyl-tRNA (R03658, EC 6.1.1.6). Catalysed by lysyl-tRNA synthetase, class II: lysS (NOCYR_0067), lysS (NOCYR_0420).
- L-Methionine => L-Methionyl-tRNA. ATP + L-Methionine + tRNA(Met) <=> AMP + Diphosphate + L-Methionyl-tRNA (R03659, EC 6.1.1.10). Catalysed by methionyl-tRNA synthetase: metG (NOCYR_4692).
- L-Methionyl-tRNA + 10-Formyltetrahydrofolate <=> Tetrahydrofolate + N-Formylmethionyl-tRNA (R03940, EC 2.1.2.9). Catalysed by methionyl-tRNA formyltransferase: NOCYR_0791, fmt (NOCYR_3494).
- L-Phenylalanine => L-Phenylalanyl-tRNA(Phe). ATP + L-Phenylalanine + tRNA(Phe) <=> AMP + Diphosphate + L-Phenylalanyl-tRNA(Phe) (R03660, EC 6.1.1.20). Catalysed by phenylalanyl-tRNA synthetase alpha chain: pheS (NOCYR_2130); phenylalanyl-tRNA synthetase beta chain: pheT (NOCYR_2131).
- L-Proline => L-Prolyl-tRNA(Pro). ATP + L-Proline + tRNA(Pro) <=> AMP + Diphosphate + L-Prolyl-tRNA(Pro) (R03661, EC 6.1.1.15). Catalysed by prolyl-tRNA synthetase: proS (NOCYR_3788).
- L-Serine => L-Seryl-tRNA(Ser). ATP + L-Serine + tRNA(Ser) <=> AMP + Diphosphate + L-Seryl-tRNA(Ser) (R03662, EC 6.1.1.11). Catalysed by seryl-tRNA synthetase: serS (NOCYR_0105).
- L-Threonine => L-Threonyl-tRNA(Thr). ATP + L-Threonine + tRNA(Thr) <=> AMP + Diphosphate + L-Threonyl-tRNA(Thr) (R03663, EC 6.1.1.3). Catalysed by threonyl-tRNA synthetase: thrS (NOCYR_3006), thrS (NOCYR_3610).
- L-Tryptophan => L-Tryptophanyl-tRNA(Trp). ATP + L-Tryptophan + tRNA(Trp) <=> AMP + Diphosphate + L-Tryptophanyl-tRNA(Trp) (R03664, EC 6.1.1.2). Catalysed by tryptophanyl-tRNA synthetase: trpS (NOCYR_0998).
- L-Valine => L-Valyl-tRNA(Val). ATP + L-Valine + tRNA(Val) <=> AMP + Diphosphate + L-Valyl-tRNA(Val) (R03665, EC 6.1.1.9). Catalysed by valyl-tRNA synthetase: valS (NOCYR_1410).
- L-Aspartate => L-Aspartyl-tRNA(Asp). tRNA(Asp) + L-Aspartate + ATP <=> L-Aspartyl-tRNA(Asp) + Diphosphate + AMP (R05577, EC 6.1.1.12). Catalysed by aspartyl-tRNA synthetase: aspS (NOCYR_3544).
- L-Glutamate => L-Glutamyl-tRNA(Glu). tRNA(Glu) + L-Glutamate + ATP <=> L-Glutamyl-tRNA(Glu) + Diphosphate + AMP (R05578, EC 6.1.1.17). Catalysed by glutamyl-tRNA synthetase: gluQ (NOCYR_0234), gltX (NOCYR_3935).
- L-Serine => L-Seryl-tRNA(Sec). ATP + L-Serine + tRNA(Sec) <=> AMP + Diphosphate + L-Seryl-tRNA(Sec) (R08218, EC 6.1.1.11). Catalysed by seryl-tRNA synthetase: serS.

[Other genes on the map]
- NOCYR_tRNA28: tRNA-Ala [K14218]
- NOCYR_tRNA32: tRNA-Ala [K14218]
- NOCYR_tRNA2: tRNA-Ala [K14218]
- NOCYR_tRNA7: tRNA-Arg [K14219]
- NOCYR_tRNA44: tRNA-Arg [K14219]
- NOCYR_tRNA45: tRNA-Arg [K14219]
- NOCYR_tRNA21: tRNA-Arg [K14219]
- NOCYR_tRNA40: tRNA-Arg [K14219]
- NOCYR_tRNA16: tRNA-Asn [K14220]
- NOCYR_tRNA11: tRNA-Asp [K14221]
- NOCYR_tRNA19: tRNA-Cys [K14222]
- NOCYR_tRNA13: tRNA-Cys [K14222]
- NOCYR_tRNA33: tRNA-Gln [K14223]
- NOCYR_tRNA22: tRNA-Gln [K14223]
- NOCYR_tRNA10: tRNA-Glu [K14224]
- NOCYR_tRNA34: tRNA-Glu [K14224]
- NOCYR_tRNA14: tRNA-Gly [K14225]
- NOCYR_tRNA18: tRNA-Gly [K14225]
- NOCYR_tRNA4: tRNA-Gly [K14225]
- NOCYR_tRNA23: tRNA-Gly [K14225]
- NOCYR_tRNA41: tRNA-His [K14226]
- NOCYR_tRNA1: tRNA-Ile [K14227]
- NOCYR_tRNA3: tRNA-Leu [K14228]
- NOCYR_tRNA38: tRNA-Leu [K14228]
- NOCYR_tRNA36: tRNA-Leu [K14228]
- NOCYR_tRNA43: tRNA-Leu [K14228]
- NOCYR_tRNA29: tRNA-Leu [K14228]
- NOCYR_tRNA46: tRNA-Lys [K14229]
- NOCYR_tRNA42: tRNA-Lys [K14229]
- NOCYR_tRNA17: tRNA-Met [K14230]
- NOCYR_tRNA30: tRNA-Met [K14230]
- NOCYR_tRNA31: tRNA-Met [K14230]
- NOCYR_tRNA26: tRNA-Met [K14230]
- NOCYR_tRNA12: tRNA-Phe [K14231]
- NOCYR_tRNA15: tRNA-Pro [K14232]
- NOCYR_tRNA48: tRNA-Pro [K14232]
- NOCYR_tRNA37: tRNA-Pro [K14232]
- NOCYR_tRNA8: tRNA-Ser [K14233]
- NOCYR_tRNA6: tRNA-Ser [K14233]
- NOCYR_tRNA49: tRNA-Ser [K14233]
- NOCYR_tRNA5: tRNA-Ser [K14233]
- NOCYR_tRNA25: tRNA-Thr [K14234]
- NOCYR_tRNA47: tRNA-Thr [K14234]
- NOCYR_tRNA9: tRNA-Thr [K14234]
- NOCYR_tRNA27: tRNA-Trp [K14235]
- NOCYR_tRNA24: tRNA-Tyr [K14236]
- NOCYR_tRNA20: tRNA-Val [K14237]
- NOCYR_tRNA39: tRNA-Val [K14237]
- NOCYR_tRNA35: tRNA-Val [K14237]
